methylsalicylate biosynthesis

Organism: Zea mays M162W
Source: MaizeGDB_E2P2_M162W E2P2 pathway table (computationally predicted pathway/genome database)

Identifier: PWY18C3-22
Pathway class: Salicylate Biosynthesis
Linked pathways: methylsalicylate -> methylsalicylate degradation -> phenylpropanoid volatiles glycoconjugation (tomato); salicylate -> salicylate biosynthesis II
Expected taxonomic range: Magnoliopsida
Expected taxonomic range: Magnoliopsida
References: PMID 9881368, 24692651, 23955880, 26197563, 16222805, 11960742, 20462477, 23383981, 12921438, 8880210, 17810266, 15283665, 17904410, 17916738, 17916698, 19131332, 21311035, 20070566, 20059742

Summary (from the reference record of this pathway):
The organic volatile methylsalicylate is one of the more than 400 identified volatile organic compounds (VOCs) in plants detected so far [PMID 9881368] which play important roles in defining taste and aroma in fruits such as tomato [PMID 24692651]. But VOCs also represent compounds involved in plant defense through luring predators to plants preyed on by pests [PMID 23955880, 26197563, 16222805] and reproductive biology by attracting pollinators [PMID 11960742, 20462477, 23383981, 12921438]. Although hundreds of VOCs have been found in tomato, methylsalicylate belongs to the few aroma and flavor forming volatile compounds which are above the range of olfactory threshold perceivable by humans. Methylsalicylate is the principal compound (98%) found in essential oil of the perennial plant wintergreen (Gaultheria procumbens) and has been frequently used as food and medicinal additive claimed to have contributed to a drop in cardiovascular mortality in the United States. On the other side, methylsalicylate has also been under investigation because of potential poisoning effects on humans [PMID 8880210]. The catalyzing enzyme, i.e. salicylate 1-O-methyltransferase has been first characterized from Clarkia breweri which is also a member of a new methyltransferase family referred to as SABATH. Salicylate is known as an hormone that is involved in systemic disease resistant in plants, also referred to as systemic acquired resistance (SAR) [PMID 17810266, 15283665, 17904410] but growing evidence points to methylsalicylate as the transmitted signal [PMID 17916738, 17916698, 19131332, 21311035]. However, in order to initiate SAR methylsalicylate must be converted back to salicylate at the target location because in many cases O-methylester of plant hormones have been shown to be ineffective (see methylsalicylate degradation). In tomato, a cDNA encoding a salicylate O-methyltransferase (SAMT1) has been identified, cloned and expressed in E. coli and subsequently subjected to biochemical assays to determine catalytic properties of the enzyme [PMID 20070566]. It could be demonstrated that the SAMT1 encoded protein was very specific for salicylate forming methylsalicylate, hence acting as a salicylate 1-O-methyltransferase. This finding was confirmed by in vivo experiments with sense and antisense transgenic plants either producing significantly more methylsalicylate than control plants or significantly less of the methylsalicylate product [PMID 20070566]. In addition, silencing SAMT1 resulted in a higher infection rate by spider mites (Tetranychus urticae) in tomato because this plant pest became virtually undetectable for their predators. The switching-off of SAMT1 also made tomato plants more prone towards the root fungus Fusarium oxysporum indicating that SAMT1 and its encoded enzyme is able to interfere with direct and indirect plant defense reactions [PMID 20059742].

Reaction steps:
1. S-adenosyl-L-methionine + salicylate => methylsalicylate + S-adenosyl-L-homocysteine (EC 2.1.1.274; RXN-6723)
   enzyme: salicylate carboxymethyltransferase, encoded by Zm00033ab129290, Zm00033ab164820, Zm00033ab211500

Genes (3): Zm00033ab129290, Zm00033ab164820, Zm00033ab211500
